Organism: Sinorhizobium americanum. Proteins placed by automatic annotation (unreviewed entries).

Sub-pathway: CO(2) and NH(3) from urea (urease route)
Step 1 of 1: urease (EC 3.5.1.5). Genes: ureB (SAMCFNEI73_Ch2839, A0A1L3LPT2), ureA (SAMCFNEI73_Ch2841, A0A1L3LPU5), ureC (SAMCFNEI73_Ch2836, A0A1L3LPU6)
  urea + 2 H2O + H(+) = hydrogencarbonate + 2 NH4(+) [RHEA:20557]

Pathway: urea degradation (nitrogen metabolism) in Sinorhizobium americanum.
